Pathway: Fatty acid degradation - Candidatus Sumerlaea chitinivorans
KEGG pathway schv00071
Organism: Candidatus Sumerlaea chitinivorans (Prokaryotes > Bacteria > Bacteria incertae sedis > Sumerlaea)
Genes are placed on KEGG's reference pathway by orthology. The organism may not use every step.
Class: Metabolism > Lipid metabolism

Reactions
- 3-Oxohexanoyl-CoA <=> Butanoyl-CoA + Acetyl-CoA. Acetyl-CoA + Butanoyl-CoA <=> CoA + 3-Oxohexanoyl-CoA (R01177, EC 2.3.1.9). Catalysed by acetyl-CoA C-acetyltransferase: BRCON_2380.
- Acetoacetyl-CoA <=> Acetyl-CoA. 2 Acetyl-CoA <=> CoA + Acetoacetyl-CoA (R00238, EC 2.3.1.9). Catalysed by acetyl-CoA C-acetyltransferase: BRCON_2380.
- Hexadecanoic acid <=> Palmitoyl-CoA. ATP + Hexadecanoic acid + CoA <=> AMP + Palmitoyl-CoA + Diphosphate (R01280, EC 6.2.1.3). Catalysed by long-chain-fatty-acid---CoA ligase: BRCON_0833.
- Primary alcohol <=> Aldehyde. Primary alcohol + NAD+ <=> Aldehyde + NADH + H+ (R00623, EC 1.1.1.1). Catalysed by alcohol dehydrogenase, propanol-preferring: BRCON_0082.

Modules complete in this genome
- beta-Oxidation, acyl-CoA synthesis (M00086)
